UMP biosynthesis via de novo pathway in Spirochaeta africana DSM 8902

Class: Pyrimidine metabolism. Proteins placed by automatic annotation (unreviewed entries).

Sub-pathway: (S)-dihydroorotate from bicarbonate
Step 1 of 3: carbamoyl-phosphate synthase (glutamine-hydrolyzing) (EC 6.3.5.5); glutaminase (EC 3.5.1.2). Genes: carA (Spiaf_1896, H9UKA7)
  hydrogencarbonate + L-glutamine + 2 ATP + H2O = carbamoyl phosphate + L-glutamate + 2 ADP + phosphate + 2 H(+) [RHEA:18633]
  L-glutamine + H2O = L-glutamate + NH4(+) [RHEA:15889]
Step 1 of 3: carbamoyl-phosphate synthase (glutamine-hydrolyzing) (EC 6.3.5.5); carbamoyl-phosphate synthase (ammonia) (EC 6.3.4.16). Genes: Spiaf_1848 (H9UK62), carB (Spiaf_1895, H9UKA6)
  hydrogencarbonate + L-glutamine + 2 ATP + H2O = carbamoyl phosphate + L-glutamate + 2 ADP + phosphate + 2 H(+) [RHEA:18633]
  hydrogencarbonate + NH4(+) + 2 ATP = carbamoyl phosphate + 2 ADP + phosphate + 2 H(+) [RHEA:18029]
Step 3 of 3: dihydroorotase (EC 3.5.2.3). Genes: pyrC (Spiaf_2759, H9UMP0)
  (S)-dihydroorotate + H2O = N-carbamoyl-L-aspartate + H(+) [RHEA:24296]

Sub-pathway: UMP from orotate
Step 2 of 2: orotidine-5'-phosphate decarboxylase (EC 4.1.1.23); orotate phosphoribosyltransferase (EC 2.4.2.10). Genes: pyrE (Spiaf_2567, H9UM54)
  orotidine 5'-phosphate + H(+) = UMP + CO2 [RHEA:11596]
  orotidine 5'-phosphate + diphosphate = orotate + 5-phospho-alpha-D-ribose 1-diphosphate [RHEA:10380]

Not placed at a step:
Member. Genes: pyrD (Spiaf_1350, H9UIS4)
  (S)-dihydroorotate + A = orotate + AH2 [RHEA:18073]
Member: dihydrouracil dehydrogenase (NAD(+)) (EC 1.3.1.1). Genes: Spiaf_0539 (H9UGJ9)
  5,6-dihydrouracil + NAD(+) = uracil + NADH + H(+) [RHEA:20189]
  5,6-dihydrothymine + NAD(+) = thymine + NADH + H(+) [RHEA:28791]
Other members. Genes: Spiaf_0536 (H9UGJ6)
